Timd4
Organism: Mus musculus (translated from human by orthology)
Identifier: Q6U7R4
Protein name: T-cell immunoglobulin and mucin domain-containing protein 4

Regulation collected from pathway and interaction resources:
1. Havcr1 acts on Timd4 [Cellinker, SPIKE, Wojtowicz2020; PMID 32822567, 15793576]
2. Timd2 acts on Timd4 [Cellinker, SPIKE, Wojtowicz2020; PMID 32822567, 15793576]
3. Siglec12 (Sialic acid-binding Ig-like lectin 12) acts on Timd4 [Cellinker, Wojtowicz2020; PMID 32822567]
4. Foxp3 (Forkhead box protein P3) regulates transcription of Timd4 [HTRIdb; PMID 20554955]